Nitrate assimilation

Organism: Olea europaea var. sylvestris
Source: Plant Reactome R-OES-1119291; GO: nitrate assimilation (GO:0042128)

Inferred computationally, by protein orthology, from the curated rice pathway; names of forms and residue numbers follow that pathway's proteins.

Parent pathway: Inorganic nutrients metabolism

Steps (the source gives no order):

1. Formation of L-Gln from L-Glu in cytosol
Reaction: NH3 + ATP + L-Glu → ADP + L-Gln + Pi
Location: cytosol
Catalyst: Homologues of glutamate-ammonia ligase, glutamine synthetase activity (EC 6.3.1.2)
Where:
  L-Glu = L-glutamate(1-)
  L-Gln = L-glutamine zwitterion
  Homologues of glutamate-ammonia ligase = any of OE9A001628, OE9A039557, OE9A034672
Leads on, in another pathway, to: L-glutamine+2-oxaloglutarate+ 2 reduced ferredoxins->2 L-glutamate+2 oxidized ferredoxins (in Glutamate biosynthesis V); glutamate synthesis (NADH dependent) plastidic (in Glutamate biosynthesis IV)

2. nitrate reductase (NADH)
Reaction: H+ + NADH + NO3- → H2O + NAD+ + Nitrite
Location: cytosol
Catalyst: Homologues of nitrate reductase (LOC_OS02G53130), nitrate reductase (NADH) activity (EC 1.7.1.1)
Where:
  NO3- = nitrate
  Homologues of nitrate reductase (LOC_OS02G53130) = any of OE9A053718, OE9A014026, OE9A063911, OE9A095348, OE9A038360

Genes (8): OE9A001628, OE9A014026, OE9A034672, OE9A038360, OE9A039557, OE9A053718, OE9A063911, OE9A095348